Pathway: Glyoxylate and dicarboxylate metabolism - Sphingobacterium multivorum
KEGG pathway smui00630
Organism: Sphingobacterium multivorum (Prokaryotes > Bacteria > Bacteroidota > Sphingobacterium)
The steps and any description are KEGG's general ones. This genome's genes are matched to them by orthology.
Class: Metabolism > Carbohydrate metabolism

[Glyoxylate cycle (module M00012, partly present)]
(1) Acetyl-CoA + Oxaloacetate <=> Citrate. Citrate + CoA <=> Acetyl-CoA + H2O + Oxaloacetate (R00351, EC 2.3.3.1, 2.3.3.5). Catalysed by citrate synthase: I6J00_13600; 2-methylcitrate synthase: prpC (I6J00_06690).
(2) Citrate <=> cis-Aconitate. Citrate <=> cis-Aconitate + H2O (R01325, EC 4.2.1.3). Catalysed by aconitate hydratase: I6J00_05005, acnA (I6J00_03890); aconitate hydratase 2 / 2-methylisocitrate dehydratase: I6J00_05010.
(3) cis-Aconitate <=> Isocitrate. Isocitrate <=> cis-Aconitate + H2O (R01900, EC 4.2.1.3). Catalysed by aconitate hydratase: I6J00_05005, acnA; aconitate hydratase 2 / 2-methylisocitrate dehydratase: I6J00_05010.
(4) Isocitrate => Glyoxylate. Reaction R00479. No gene is listed for this step.
(5) Acetyl-CoA + Glyoxylate => (S)-Malate. Reaction R00472 or R00473 then R10612. No gene is listed for this step.
(6) (S)-Malate <=> Oxaloacetate. (S)-Malate + NAD+ <=> Oxaloacetate + NADH + H+ (R00342, EC 1.1.1.37). Catalysed by malate dehydrogenase: I6J00_12675.

[Further reactions]
Acetyl-CoA => Acetoacetyl-CoA. 2 Acetyl-CoA <=> CoA + Acetoacetyl-CoA (R00238, EC 2.3.1.9). Catalysed by acetyl-CoA C-acetyltransferase: I6J00_06670.
2-Phosphoglycolate => Glycolate. 2-Phosphoglycolate + H2O <=> Glycolate + Orthophosphate (R01334, EC 3.1.3.18). Catalysed by phosphoglycolate phosphatase: I6J00_00465, I6J00_18330.
Hydrogen peroxide => Oxygen. 2 Hydrogen peroxide <=> Oxygen + 2 H2O (R00009, EC 1.11.1.6). Catalysed by catalase: I6J00_02830.
Glycine => L-Serine. 5,10-Methylenetetrahydrofolate + Glycine + H2O <=> Tetrahydrofolate + L-Serine (R00945, EC 2.1.2.1). Catalysed by glycine hydroxymethyltransferase: I6J00_21115.
Hydroxypyruvate => D-Glycerate. D-Glycerate + NAD+ <=> Hydroxypyruvate + NADH + H+ (R01388, EC 1.1.1.26, 1.1.1.81). Catalysed by glyoxylate reductase: I6J00_08120; glyoxylate/hydroxypyruvate reductase: I6J00_10670.
Hydroxypyruvate => D-Glycerate. D-Glycerate + NADP+ <=> Hydroxypyruvate + NADPH + H+ (R01392, EC 1.1.1.79, 1.1.1.81). Catalysed by glyoxylate/hydroxypyruvate reductase: I6J00_10670.
Glycine => Ammonia. Glycine + Tetrahydrofolate + NAD+ <=> 5,10-Methylenetetrahydrofolate + Ammonia + CO2 + NADH + H+ (R01221, EC 1.4.1.27). Catalysed by glycine cleavage system P protein (glycine dehydrogenase): gcvP (I6J00_17175); dihydrolipoyl dehydrogenase: lpdA (I6J00_10910), lpdA (I6J00_20885), lpdA (I6J00_20900); glycine cleavage system T protein (aminomethyltransferase): gcvT (I6J00_17075); glycine cleavage system H protein: gcvH (I6J00_16805).
Glycolate <=> Glyoxylate. Glycolate + NADP+ <=> Glyoxylate + NADPH + H+ (R00465, EC 1.1.1.79). Catalysed by glyoxylate/hydroxypyruvate reductase: I6J00_10670.
Glycolate <=> Glyoxylate. Glycolate + NAD+ <=> Glyoxylate + NADH + H+ (R00717, EC 1.1.1.26). Catalysed by glyoxylate reductase: I6J00_08120.
L-Glutamate => L-Glutamine. ATP + L-Glutamate + Ammonia <=> ADP + Orthophosphate + L-Glutamine (R00253, EC 6.3.1.2). Catalysed by glutamine synthetase: I6J00_03675, I6J00_06750.
Hydroxypyruvate <=> 2-Hydroxy-3-oxopropanoate (R01394, EC 5.3.1.22). Catalysed by hydroxypyruvate isomerase: I6J00_05620.
Acetate => Acetyl-CoA. ATP + Acetate + CoA <=> AMP + Diphosphate + Acetyl-CoA (R00235, EC 6.2.1.1). Catalysed by acetyl-CoA synthetase: acs (I6J00_13900).
4-Hydroxy-2-oxoglutarate <=> Pyruvate + Glyoxylate (R00470, EC 4.1.3.42). Catalysed by 2-dehydro-3-deoxyphosphogluconate aldolase / (4S)-4-hydroxy-2-oxoglutarate aldolase: I6J00_15545.
N-Formylderivatives => Formate. 10-Formyltetrahydrofolate + H2O <=> Formate + Tetrahydrofolate (R00944, EC 3.5.1.10). Catalysed by formyltetrahydrofolate deformylase: purU (I6J00_13265).

[Compounds on the reference map, across all species]
Oxygen; CO2; Ammonia; Pyruvate; Acetyl-CoA; L-Glutamate; 2-Oxoglutarate; Hydrogen peroxide; Acetate; Oxaloacetate; Glycine; Succinate; Glyoxylate; Formate; L-Glutamine; L-Serine; Succinyl-CoA; Propanoyl-CoA; Glycerone phosphate; Butanoyl-CoA; (S)-Malate; Citrate; Glycolate; Hydroxypyruvate; 3-Phospho-D-glycerate; Oxalate; D-Glycerate; Glycolaldehyde; Isocitrate; Oxalyl-CoA; Acetoacetyl-CoA; cis-Aconitate; meso-Tartaric acid; 2-Phospho-D-glycerate; (S)-Methylmalonyl-CoA; Formyl-CoA; Crotonoyl-CoA; Pentanoyl-CoA; (R,R)-Tartaric acid; Dihydroxyfumarate; 2-Phosphoglycolate; 4-Hydroxy-2-oxoglutarate; 2-Hydroxy-3-oxopropanoate; D-Ribulose 1,5-bisphosphate; (R)-Methylmalonyl-CoA; Ethylene glycol; Mesaconate; 3-Ethylmalate; 3-Oxalomalate; 3-Propylmalate; Formyl phosphate; 2-Hydroxy-3-oxoadipate; 2-Hydroxy-3-oxosuccinate; trans-2,3-Epoxysuccinate; (R)-3-Hydroxybutanoyl-CoA; L-threo-3-Methylaspartate; L-Malyl-CoA; L-erythro-3-Methylmalyl-CoA; 2-Methylfumaryl-CoA; N-Formylderivatives; (2S)-Ethylmalonyl-CoA; (2S)-Methylsuccinyl-CoA; (2R)-Ethylmalonyl-CoA; D-Ribulose 1-phosphate

[Modules complete in this genome]
Glycine cleavage system (M00621)

[Related pathways]
Glycolysis / Gluconeogenesis; Citrate cycle (TCA cycle); Pentose phosphate pathway; Ascorbate and aldarate metabolism; Fatty acid degradation; Purine metabolism; Alanine, aspartate and glutamate metabolism; Glycine, serine and threonine metabolism; Pyruvate metabolism; Carbon fixation by Calvin cycle; Vitamin B6 metabolism; Nitrogen metabolism
